Organism: Setaria viridis
Source: MapMan bin assignment (PLAZA 5.0)

Acyl carrier protein (4):
- LOC117838452 (acyl carrier protein 3, mitochondrial)
- LOC117841080 (acyl carrier protein 2, mitochondrial)
- LOC117843852 (acyl carrier protein 1, mitochondrial)
- LOC117847008 (acyl carrier protein 2, mitochondrial)

Phosphopantetheinyl transferase (1):
LOC117862161

Malonyl-CoA synthetase (1):
LOC117855819

Malonyl-CoA:ACP transacylase (1):
LOC117841071

Ketoacyl-ACP (1):
- LOC117841716 (3-oxoacyl-[acyl-carrier-protein] synthase, mitochondrial)

Hydroxyacyl-ACP dehydratase (2):
LOC117858988, LOC117863076

Enoyl-ACP reductase (2):
- LOC117867017 (enoyl-[acyl-carrier-protein] reductase, mitochondrial)
- LOC117863613 (enoyl-[acyl-carrier-protein] reductase, mitochondrial)

MapMan bin: Lipid metabolism > fatty acid biosynthesis > mitochondrial fatty acid synthase (mtFAS) system
Identifier: 5.1.5
Parent bin: Lipid metabolism > fatty acid biosynthesis
Child terms with annotated genes: Lipid metabolism > fatty acid biosynthesis > mitochondrial fatty acid synthase (mtFAS) system > acyl carrier protein (mtACP) (4); Lipid metabolism > fatty acid biosynthesis > mitochondrial fatty acid synthase (mtFAS) system > phosphopantetheinyl transferase (mtPPT) (1); Lipid metabolism > fatty acid biosynthesis > mitochondrial fatty acid synthase (mtFAS) system > malonyl-CoA synthetase (mtMCS) (1); Lipid metabolism > fatty acid biosynthesis > mitochondrial fatty acid synthase (mtFAS) system > malonyl-CoA:ACP transacylase (MCAT) (1); Lipid metabolism > fatty acid biosynthesis > mitochondrial fatty acid synthase (mtFAS) system > ketoacyl-ACP synthase (mtKAS) (1); Lipid metabolism > fatty acid biosynthesis > mitochondrial fatty acid synthase (mtFAS) system > hydroxyacyl-ACP dehydratase (mtHD) (2); Lipid metabolism > fatty acid biosynthesis > mitochondrial fatty acid synthase (mtFAS) system > enoyl-ACP reductase (mtER) (2)
